Organism: Laetiporus sulphureus 93-53. Proteins placed by automatic annotation (unreviewed entries).

Sub-pathway: (R)-mevalonate from acetyl-CoA
Step 3 of 3: hydroxymethylglutaryl-CoA reductase (NADPH) (EC 1.1.1.34). Genes: LAESUDRAFT_753108 (A0A165BBH2)
  (R)-mevalonate + 2 NADP(+) + CoA = (3S)-3-hydroxy-3-methylglutaryl-CoA + 2 NADPH + 2 H(+) [RHEA:15989]

Pathway: (R)-mevalonate biosynthesis (metabolic intermediate biosynthesis) in Laetiporus sulphureus 93-53.
